Organism: Thermoanaerobacter thermohydrosulfuricus WC1. Proteins placed by automatic annotation (unreviewed entries).

Sub-pathway: GMP from XMP (L-Gln route)
Step 1 of 1: GMP synthase (glutamine-hydrolyzing) (EC 6.3.5.2). Genes: guaA (TthWC1_2167, M8CVB6)
  XMP + L-glutamine + ATP + H2O = GMP + L-glutamate + AMP + diphosphate + 2 H(+) [RHEA:11680]

Pathway: GMP biosynthesis (purine metabolism) in Thermoanaerobacter thermohydrosulfuricus WC1.
